Gluconeogenesis in Natronorubrum sulfidifaciens JCM 14089

Class: Carbohydrate biosynthesis. Proteins placed by automatic annotation (unreviewed entries).

Member: pyruvate, water dikinase (EC 2.7.9.2). Genes: C495_10614 (L9W7N5)
  pyruvate + ATP + H2O = phosphoenolpyruvate + AMP + phosphate + 2 H(+) [RHEA:11364]
Member: glucose-6-phosphate isomerase (EC 5.3.1.9). Genes: pgi (C495_10394, L9W497)
  alpha-D-glucose 6-phosphate = beta-D-fructose 6-phosphate [RHEA:11816]
Member: triose-phosphate isomerase (EC 5.3.1.1). Genes: tpiA (C495_14867, L9VZH7)
  D-glyceraldehyde 3-phosphate = dihydroxyacetone phosphate [RHEA:18585]
Member: phosphoenolpyruvate carboxykinase (ATP) (EC 4.1.1.49). Genes: C495_13521 (L9W4Y7)
  oxaloacetate + ATP = phosphoenolpyruvate + ADP + CO2 [RHEA:18617]
